# Quorum sensing - Borrelia turdi
KEGG pathway btud02024
Organism: Borrelia turdi (Prokaryotes > Bacteria > Spirochaetota > Borreliella)
Derived from the reference map by orthology, which does not show that the pathway is active here.
Only part of this genome's gene assignments is listed here.
Class: Cellular Processes > Cellular community - prokaryotes

Quorum sensing (QS) is a regulatory system that allows bacteria to share information about cell density and adjust gene expression accordingly. All QS bacteria produce and release chemical signal molecules called autoinducers (AIs) that increase in concentration as a function of cell density. The most commonly studied AIs belong to one of the following three categories: acylated homoserine lactones, also referred to as AI-1, used by Gram-negative bacteria; peptide signals, used by Gram-positive bacteria; and AI-2, used by both Gram-negative and Gram-positive bacteria. QS can be divided into at least 4 steps: production of AIs by the bacterial cell; release of AIs, either actively or passively, into the surrounding environment; recognition of AIs by specific receptors; and leading to changes in gene regulation once they exceed a threshold concentration. The processes controlled by QS include virulence, competence, conjugation, antibiotic production, motility, sporulation, and biofilm formation.

Genes:
QIA31_03470: AMP-binding protein [K01897; EC 6.2.1.3]
secA (QIA31_01270): preprotein translocase subunit SecA [K03070; EC 7.4.2.8]
secE (QIA31_02460): preprotein translocase subunit SecE [K03073]
secG (QIA31_00790): preprotein translocase subunit SecG [K03075]
secY (QIA31_03010): preprotein translocase subunit SecY [K03076]
ffh (QIA31_04010): signal recognition particle subunit SRP54 [K03106; EC 3.6.5.4]
ftsY (QIA31_00900): fused signal recognition particle receptor [K03110]
yajC (QIA31_03795): preprotein translocase subunit YajC [K03210]
yidC (QIA31_02715): YidC/Oxa1 family membrane protein insertase [K03217]
QIA31_02140: peptide ABC transporter substrate-binding protein [K15580]
QIA31_02155: ABC transporter permease [K15581]
